Pyridoxal phosphate biosynthesis in Chelatococcus CO-6

Genome GCF_001271345.1 (Alphaproteobacteria); 6 of 8 orthologous groups present.

- PdxB, 4-phosphoerythronate dehydrogenase (COG1052; EC 1.1.1.290): AL346_RS03820 (WP_019401574.1, 320 aa), AL346_RS07020 (WP_019402457.1, 330 aa), AL346_RS16005 (WP_050996479.1, 301 aa)
  4-phospho-D-erythronate + NAD(+) = (R)-3-hydroxy-2-oxo-4-phosphooxybutanoate + NADH + H(+)
- dxs, Deoxyxylulose-5-phosphate synthase (COG1154; EC 2.2.1.7): AL346_RS13400 (WP_019401461.1, 635 aa)
  D-glyceraldehyde 3-phosphate + pyruvate + H(+) = 1-deoxy-D-xylulose 5-phosphate + CO2
- pdxA, 4-hydroxy-L-threonine phosphate dehydrogenase PdxA (COG1995; EC 1.1.1.262): AL346_RS11660 (WP_053193686.1, 335 aa), AL346_RS15005 (WP_019401501.1, 336 aa), AL346_RS22665 (WP_053194163.1, 333 aa), AL346_RS23510 (WP_019402675.1, 332 aa)
  4-(phosphooxy)-L-threonine + NAD(+) = 3-amino-2-oxopropyl phosphate + CO2 + NADH
- pdxJ, Pyridoxine 5'-phosphate synthase PdxJ (COG0854; EC 2.6.99.2): AL346_RS16480 (WP_019404168.1, 249 aa)
  3-amino-2-oxopropyl phosphate + 1-deoxy-D-xylulose 5-phosphate = pyridoxine 5'-phosphate + phosphate + 2 H2O + H(+)
- pdxK, Pyridoxal/pyridoxine/pyridoxamine kinase (COG2240; EC 2.7.1.35): AL346_RS01590 (WP_019404421.1, 282 aa)
  pyridoxal + ATP = pyridoxal 5'-phosphate + ADP + H(+)
- pdxH, Pyridoxine/pyridoxamine 5'-phosphate oxidase (COG0259; EC 1.4.3.5): AL346_RS13475 (WP_019401476.1, 204 aa)
  (1) pyridoxamine 5'-phosphate + O2 + H2O = pyridoxal 5'-phosphate + H2O2 + NH4(+). (2) pyridoxine 5'-phosphate + O2 = pyridoxal 5'-phosphate + H2O2
Not found in this genome: SNZ1 (COG0214), SNZ2 (COG0311)
